Organism: Solanum tuberosum
Source: MapMan bin assignment (PLAZA 5.0)

Genes assigned to this bin (2):
- LOC102585134
- PGSC0003DMG400022817

MapMan bin: RNA biosynthesis > transcriptional regulation > transcription factor (VOZ)
Identifier: 15.5.34
Parent bin: RNA biosynthesis > transcriptional regulation
